Organism: Streptomyces avermitilis MA-4680 = NBRC 14893. Proteins placed by automatic annotation (unreviewed entries).

Sub-pathway: L-valine from pyruvate
Step 1 of 4: acetolactate synthase (EC 2.2.1.6). Genes: ilvB1 (SAVERM_2733, Q82JM2), ilvN (SAVERM_2732, Q82JM3)
  2 pyruvate + H(+) = (2S)-2-acetolactate + CO2 [RHEA:25249]
Step 4 of 4: branched-chain-amino-acid transaminase (EC 2.6.1.42). Genes: ilvE2 (SAVERM_842, Q79ZQ8)
  L-isoleucine + 2-oxoglutarate = (S)-3-methyl-2-oxopentanoate + L-glutamate [RHEA:24801]
  L-leucine + 2-oxoglutarate = 4-methyl-2-oxopentanoate + L-glutamate [RHEA:18321]
  L-valine + 2-oxoglutarate = 3-methyl-2-oxobutanoate + L-glutamate [RHEA:24813]
Step 4 of 4: branched-chain-amino-acid transaminase (EC 2.6.1.42). Genes: ilvE (SAVERM_2717, Q82JN7)
  L-isoleucine + 2-oxoglutarate = (S)-3-methyl-2-oxopentanoate + L-glutamate [RHEA:24801]
  L-valine + 2-oxoglutarate = 3-methyl-2-oxobutanoate + L-glutamate [RHEA:24813]
  L-leucine + 2-oxoglutarate = 4-methyl-2-oxopentanoate + L-glutamate [RHEA:18321]

Pathway: L-valine biosynthesis (amino-acid biosynthesis) in Streptomyces avermitilis MA-4680 = NBRC 14893.
